Organism: Agrobacterium tumefaciens. Proteins placed by automatic annotation (unreviewed entries).

Sub-pathway: 3,4-dihydroxybenzoate from 3-dehydroquinate
Step 2 of 2: 3-dehydroshikimate dehydratase (EC 4.2.1.118). Genes: RU07_07905 (A0A0D0KYG3)
  3-dehydroshikimate = 3,4-dihydroxybenzoate + H2O [RHEA:24848]

Pathway: 3,4-dihydroxybenzoate biosynthesis (aromatic compound metabolism) in Agrobacterium tumefaciens.
